# Carbapenem biosynthesis - Phyllobacterium pellucidum
KEGG pathway pped00332
Organism: Phyllobacterium pellucidum (Prokaryotes > Bacteria > Alphaproteobacteria > Phyllobacterium)
The steps and any description are KEGG's general ones. This genome's genes are matched to them by orthology.
Only part of this genome's gene assignments is listed here.
Class: Metabolism > Biosynthesis of other secondary metabolites

Carbapenems are broad-spectrum beta-lactam antibiotics, which are often considered as the antibiotics of last resort. A naturally occurring carbapenem, thienamycin, was first discovered in Streptomyces cattleya. This diagram shows how a simple carbapenem, carbapenem-3-carboxylate, is synthesized from malonyl-CoA and pyrroline-5-carboxylate. For structurally complex carbapenems, such as thienamycin, olivanic acid, epi-thienamycin and carbapenems of the OA-6129 group, uncertainty remains about the mechanism and timing for the inversion of the C-5 carbapenam bridgehead, the desaturation of the C-2/C-3 bond and the attachment of the C-2 and C-6 side chains.

Reactions
  L-Glutamate => L-Glutamyl 5-phosphate. ATP + L-Glutamate <=> ADP + L-Glutamyl 5-phosphate (R00239, EC 2.7.2.11). Catalysed by glutamate 5-kinase: proB (LLE51_001540).
